Fatty acid biosynthesis in Takifugu rubripes

Class: Lipid metabolism. Proteins placed by automatic annotation (unreviewed entries).

Member: 3-hydroxyacyl-[acyl-carrier-protein] dehydratase (EC 4.2.1.59); 3-oxoacyl-[acyl-carrier-protein] reductase (EC 1.1.1.100); beta-ketoacyl-[acyl-carrier-protein] synthase I (EC 2.3.1.41); [acyl-carrier-protein] S-malonyltransferase (EC 2.3.1.39); enoyl-[acyl-carrier-protein] reductase (NADPH, Re-specific) (EC 1.3.1.39); enoyl-[acyl-carrier-protein] reductase (EC 1.3.1.104); oleoyl-[acyl-carrier-protein] hydrolase (EC 3.1.2.14); [acyl-carrier-protein] S-acetyltransferase (EC 2.3.1.38). Genes: fasn (A0A674MU67)
  a (3R)-hydroxyacyl-[ACP] = a (2E)-enoyl-[ACP] + H2O [RHEA:13097]
  (3R)-hydroxydecanoyl-[ACP] = (2E)-decenoyl-[ACP] + H2O [RHEA:41860]
  a (3R)-hydroxyacyl-[ACP] + NADP(+) = a 3-oxoacyl-[ACP] + NADPH + H(+) [RHEA:17397]
  a fatty acyl-[ACP] + malonyl-[ACP] + H(+) = a 3-oxoacyl-[ACP] + holo-[ACP] + CO2 [RHEA:22836]
  holo-[ACP] + malonyl-CoA = malonyl-[ACP] + CoA [RHEA:41792]
  hexanoyl-[ACP] + malonyl-[ACP] + H(+) = 3-oxooctanoyl-[ACP] + holo-[ACP] + CO2 [RHEA:41836]
  decanoyl-[ACP] + malonyl-[ACP] + H(+) = 3-oxododecanoyl-[ACP] + holo-[ACP] + CO2 [RHEA:41868]
  dodecanoyl-[ACP] + malonyl-[ACP] + H(+) = 3-oxotetradecanoyl-[ACP] + holo-[ACP] + CO2 [RHEA:41884]
  tetradecanoyl-[ACP] + malonyl-[ACP] + H(+) = 3-oxohexadecanoyl-[ACP] + holo-[ACP] + CO2 [RHEA:41900]
  octanoyl-[ACP] + malonyl-[ACP] + H(+) = 3-oxodecanoyl-[ACP] + holo-[ACP] + CO2 [RHEA:41852]
  butanoyl-[ACP] + malonyl-[ACP] + H(+) = 3-oxohexanoyl-[ACP] + holo-[ACP] + CO2 [RHEA:41820]
  a 2,3-saturated acyl-[ACP] + NADP(+) = a (2E)-enoyl-[ACP] + NADPH + H(+) [RHEA:22564]
  (3R)-hydroxyhexadecanoyl-[ACP] = (2E)-hexadecenoyl-[ACP] + H2O [RHEA:41908]
  3-oxohexadecanoyl-[ACP] + NADPH + H(+) = (3R)-hydroxyhexadecanoyl-[ACP] + NADP(+) [RHEA:41904]
  (3R)-hydroxytetradecanoyl-[ACP] = (2E)-tetradecenoyl-[ACP] + H2O [RHEA:41892]
  (3R)-hydroxybutanoyl-[ACP] = (2E)-butenoyl-[ACP] + H2O [RHEA:41808]
  (3R)-hydroxydodecanoyl-[ACP] = (2E)-dodecenoyl-[ACP] + H2O [RHEA:41876]
  3-oxohexanoyl-[ACP] + NADPH + H(+) = (3R)-hydroxyhexanoyl-[ACP] + NADP(+) [RHEA:41824]
  hexadecanoyl-[ACP] + malonyl-[ACP] + H(+) = 3-oxooctadecanoyl-[ACP] + holo-[ACP] + CO2 [RHEA:41916]
  3-oxooctanoyl-[ACP] + NADPH + H(+) = (3R)-hydroxyoctanoyl-[ACP] + NADP(+) [RHEA:41840]
  (3R)-hydroxyoctanoyl-[ACP] = (2E)-octenoyl-[ACP] + H2O [RHEA:41844]
  (2E)-butenoyl-[ACP] + NADPH + H(+) = butanoyl-[ACP] + NADP(+) [RHEA:41812]
  (3R)-hydroxyhexanoyl-[ACP] = (2E)-hexenoyl-[ACP] + H2O [RHEA:41828]
  3-oxodecanoyl-[ACP] + NADPH + H(+) = (3R)-hydroxydecanoyl-[ACP] + NADP(+) [RHEA:41856]
  3-oxobutanoyl-[ACP] + NADPH + H(+) = (3R)-hydroxybutanoyl-[ACP] + NADP(+) [RHEA:41804]
  tetradecanoyl-[ACP] + H2O = tetradecanoate + holo-[ACP] + H(+) [RHEA:30123]
  hexadecanoyl-[ACP] + H2O = hexadecanoate + holo-[ACP] + H(+) [RHEA:41932]
  3-oxooctadecanoyl-[ACP] + NADPH + H(+) = (3R)-hydroxyoctadecanoyl-[ACP] + NADP(+) [RHEA:41920]
  acetyl-[ACP] + malonyl-[ACP] + H(+) = 3-oxobutanoyl-[ACP] + holo-[ACP] + CO2 [RHEA:41800]
  3-oxotetradecanoyl-[ACP] + NADPH + H(+) = (3R)-hydroxytetradecanoyl-[ACP] + NADP(+) [RHEA:41888]
  holo-[ACP] + acetyl-CoA = acetyl-[ACP] + CoA [RHEA:41788]
  (2E)-hexenoyl-[ACP] + NADPH + H(+) = hexanoyl-[ACP] + NADP(+) [RHEA:41832]
  (2E)-hexadecenoyl-[ACP] + NADPH + H(+) = hexadecanoyl-[ACP] + NADP(+) [RHEA:41912]
  3-oxododecanoyl-[ACP] + NADPH + H(+) = (3R)-hydroxydodecanoyl-[ACP] + NADP(+) [RHEA:41872]
  (2E)-octadecenoyl-[ACP] + NADPH + H(+) = octadecanoyl-[ACP] + NADP(+) [RHEA:41928]
  (2E)-tetradecenoyl-[ACP] + NADPH + H(+) = tetradecanoyl-[ACP] + NADP(+) [RHEA:41896]
  (2E)-octenoyl-[ACP] + NADPH + H(+) = octanoyl-[ACP] + NADP(+) [RHEA:41848]
  (3R)-hydroxyoctadecanoyl-[ACP] = (2E)-octadecenoyl-[ACP] + H2O [RHEA:41924]
  (2E)-decenoyl-[ACP] + NADPH + H(+) = decanoyl-[ACP] + NADP(+) [RHEA:41864]
  (2E)-dodecenoyl-[ACP] + NADPH + H(+) = dodecanoyl-[ACP] + NADP(+) [RHEA:41880]
Member: 3-hydroxyacyl-[acyl-carrier-protein] dehydratase (EC 4.2.1.59); 3-oxoacyl-[acyl-carrier-protein] reductase (EC 1.1.1.100); beta-ketoacyl-[acyl-carrier-protein] synthase I (EC 2.3.1.41); [acyl-carrier-protein] S-malonyltransferase (EC 2.3.1.39); enoyl-[acyl-carrier-protein] reductase (NADPH, Re-specific) (EC 1.3.1.39); enoyl-[acyl-carrier-protein] reductase (EC 1.3.1.104); oleoyl-[acyl-carrier-protein] hydrolase (EC 3.1.2.14); [acyl-carrier-protein] S-acetyltransferase (EC 2.3.1.38). Genes: fasn (A0A674PM43)
  a (3R)-hydroxyacyl-[ACP] = a (2E)-enoyl-[ACP] + H2O [RHEA:13097]
  (3R)-hydroxydecanoyl-[ACP] = (2E)-decenoyl-[ACP] + H2O [RHEA:41860]
  a (3R)-hydroxyacyl-[ACP] + NADP(+) = a 3-oxoacyl-[ACP] + NADPH + H(+) [RHEA:17397]
  a fatty acyl-[ACP] + malonyl-[ACP] + H(+) = a 3-oxoacyl-[ACP] + holo-[ACP] + CO2 [RHEA:22836]
  holo-[ACP] + malonyl-CoA = malonyl-[ACP] + CoA [RHEA:41792]
  hexanoyl-[ACP] + malonyl-[ACP] + H(+) = 3-oxooctanoyl-[ACP] + holo-[ACP] + CO2 [RHEA:41836]
  decanoyl-[ACP] + malonyl-[ACP] + H(+) = 3-oxododecanoyl-[ACP] + holo-[ACP] + CO2 [RHEA:41868]
  tetradecanoyl-[ACP] + malonyl-[ACP] + H(+) = 3-oxohexadecanoyl-[ACP] + holo-[ACP] + CO2 [RHEA:41900]
  dodecanoyl-[ACP] + malonyl-[ACP] + H(+) = 3-oxotetradecanoyl-[ACP] + holo-[ACP] + CO2 [RHEA:41884]
  octanoyl-[ACP] + malonyl-[ACP] + H(+) = 3-oxodecanoyl-[ACP] + holo-[ACP] + CO2 [RHEA:41852]
  butanoyl-[ACP] + malonyl-[ACP] + H(+) = 3-oxohexanoyl-[ACP] + holo-[ACP] + CO2 [RHEA:41820]
  a 2,3-saturated acyl-[ACP] + NADP(+) = a (2E)-enoyl-[ACP] + NADPH + H(+) [RHEA:22564]
  (3R)-hydroxyhexadecanoyl-[ACP] = (2E)-hexadecenoyl-[ACP] + H2O [RHEA:41908]
  3-oxohexanoyl-[ACP] + NADPH + H(+) = (3R)-hydroxyhexanoyl-[ACP] + NADP(+) [RHEA:41824]
  hexadecanoyl-[ACP] + malonyl-[ACP] + H(+) = 3-oxooctadecanoyl-[ACP] + holo-[ACP] + CO2 [RHEA:41916]
  (3R)-hydroxybutanoyl-[ACP] = (2E)-butenoyl-[ACP] + H2O [RHEA:41808]
  3-oxooctanoyl-[ACP] + NADPH + H(+) = (3R)-hydroxyoctanoyl-[ACP] + NADP(+) [RHEA:41840]
  (3R)-hydroxyhexanoyl-[ACP] = (2E)-hexenoyl-[ACP] + H2O [RHEA:41828]
  3-oxodecanoyl-[ACP] + NADPH + H(+) = (3R)-hydroxydecanoyl-[ACP] + NADP(+) [RHEA:41856]
  3-oxohexadecanoyl-[ACP] + NADPH + H(+) = (3R)-hydroxyhexadecanoyl-[ACP] + NADP(+) [RHEA:41904]
  3-oxobutanoyl-[ACP] + NADPH + H(+) = (3R)-hydroxybutanoyl-[ACP] + NADP(+) [RHEA:41804]
  (3R)-hydroxyoctanoyl-[ACP] = (2E)-octenoyl-[ACP] + H2O [RHEA:41844]
  (3R)-hydroxydodecanoyl-[ACP] = (2E)-dodecenoyl-[ACP] + H2O [RHEA:41876]
  (3R)-hydroxytetradecanoyl-[ACP] = (2E)-tetradecenoyl-[ACP] + H2O [RHEA:41892]
  (2E)-butenoyl-[ACP] + NADPH + H(+) = butanoyl-[ACP] + NADP(+) [RHEA:41812]
  (2E)-hexenoyl-[ACP] + NADPH + H(+) = hexanoyl-[ACP] + NADP(+) [RHEA:41832]
  (2E)-hexadecenoyl-[ACP] + NADPH + H(+) = hexadecanoyl-[ACP] + NADP(+) [RHEA:41912]
  hexadecanoyl-[ACP] + H2O = hexadecanoate + holo-[ACP] + H(+) [RHEA:41932]
  (2E)-tetradecenoyl-[ACP] + NADPH + H(+) = tetradecanoyl-[ACP] + NADP(+) [RHEA:41896]
  acetyl-[ACP] + malonyl-[ACP] + H(+) = 3-oxobutanoyl-[ACP] + holo-[ACP] + CO2 [RHEA:41800]
  3-oxotetradecanoyl-[ACP] + NADPH + H(+) = (3R)-hydroxytetradecanoyl-[ACP] + NADP(+) [RHEA:41888]
  tetradecanoyl-[ACP] + H2O = tetradecanoate + holo-[ACP] + H(+) [RHEA:30123]
  holo-[ACP] + acetyl-CoA = acetyl-[ACP] + CoA [RHEA:41788]
  3-oxododecanoyl-[ACP] + NADPH + H(+) = (3R)-hydroxydodecanoyl-[ACP] + NADP(+) [RHEA:41872]
  (2E)-octenoyl-[ACP] + NADPH + H(+) = octanoyl-[ACP] + NADP(+) [RHEA:41848]
  (3R)-hydroxyoctadecanoyl-[ACP] = (2E)-octadecenoyl-[ACP] + H2O [RHEA:41924]
  3-oxooctadecanoyl-[ACP] + NADPH + H(+) = (3R)-hydroxyoctadecanoyl-[ACP] + NADP(+) [RHEA:41920]
  (2E)-octadecenoyl-[ACP] + NADPH + H(+) = octadecanoyl-[ACP] + NADP(+) [RHEA:41928]
  (2E)-decenoyl-[ACP] + NADPH + H(+) = decanoyl-[ACP] + NADP(+) [RHEA:41864]
  (2E)-dodecenoyl-[ACP] + NADPH + H(+) = dodecanoyl-[ACP] + NADP(+) [RHEA:41880]
Member: 3-hydroxyacyl-[acyl-carrier-protein] dehydratase (EC 4.2.1.59); 3-oxoacyl-[acyl-carrier-protein] reductase (EC 1.1.1.100); beta-ketoacyl-[acyl-carrier-protein] synthase I (EC 2.3.1.41); [acyl-carrier-protein] S-malonyltransferase (EC 2.3.1.39); enoyl-[acyl-carrier-protein] reductase (NADPH, Re-specific) (EC 1.3.1.39); enoyl-[acyl-carrier-protein] reductase (EC 1.3.1.104); oleoyl-[acyl-carrier-protein] hydrolase (EC 3.1.2.14); [acyl-carrier-protein] S-acetyltransferase (EC 2.3.1.38). Genes: fasn (A0A674MS76)
  a (3R)-hydroxyacyl-[ACP] = a (2E)-enoyl-[ACP] + H2O [RHEA:13097]
  (3R)-hydroxydecanoyl-[ACP] = (2E)-decenoyl-[ACP] + H2O [RHEA:41860]
  a (3R)-hydroxyacyl-[ACP] + NADP(+) = a 3-oxoacyl-[ACP] + NADPH + H(+) [RHEA:17397]
  a fatty acyl-[ACP] + malonyl-[ACP] + H(+) = a 3-oxoacyl-[ACP] + holo-[ACP] + CO2 [RHEA:22836]
  holo-[ACP] + malonyl-CoA = malonyl-[ACP] + CoA [RHEA:41792]
  hexanoyl-[ACP] + malonyl-[ACP] + H(+) = 3-oxooctanoyl-[ACP] + holo-[ACP] + CO2 [RHEA:41836]
  dodecanoyl-[ACP] + malonyl-[ACP] + H(+) = 3-oxotetradecanoyl-[ACP] + holo-[ACP] + CO2 [RHEA:41884]
  octanoyl-[ACP] + malonyl-[ACP] + H(+) = 3-oxodecanoyl-[ACP] + holo-[ACP] + CO2 [RHEA:41852]
  tetradecanoyl-[ACP] + malonyl-[ACP] + H(+) = 3-oxohexadecanoyl-[ACP] + holo-[ACP] + CO2 [RHEA:41900]
  decanoyl-[ACP] + malonyl-[ACP] + H(+) = 3-oxododecanoyl-[ACP] + holo-[ACP] + CO2 [RHEA:41868]
  butanoyl-[ACP] + malonyl-[ACP] + H(+) = 3-oxohexanoyl-[ACP] + holo-[ACP] + CO2 [RHEA:41820]
  a 2,3-saturated acyl-[ACP] + NADP(+) = a (2E)-enoyl-[ACP] + NADPH + H(+) [RHEA:22564]
  (3R)-hydroxyhexadecanoyl-[ACP] = (2E)-hexadecenoyl-[ACP] + H2O [RHEA:41908]
  3-oxohexanoyl-[ACP] + NADPH + H(+) = (3R)-hydroxyhexanoyl-[ACP] + NADP(+) [RHEA:41824]
  hexadecanoyl-[ACP] + malonyl-[ACP] + H(+) = 3-oxooctadecanoyl-[ACP] + holo-[ACP] + CO2 [RHEA:41916]
  (2E)-butenoyl-[ACP] + NADPH + H(+) = butanoyl-[ACP] + NADP(+) [RHEA:41812]
  (3R)-hydroxyoctanoyl-[ACP] = (2E)-octenoyl-[ACP] + H2O [RHEA:41844]
  (3R)-hydroxybutanoyl-[ACP] = (2E)-butenoyl-[ACP] + H2O [RHEA:41808]
  (3R)-hydroxydodecanoyl-[ACP] = (2E)-dodecenoyl-[ACP] + H2O [RHEA:41876]
  3-oxohexadecanoyl-[ACP] + NADPH + H(+) = (3R)-hydroxyhexadecanoyl-[ACP] + NADP(+) [RHEA:41904]
  (3R)-hydroxyhexanoyl-[ACP] = (2E)-hexenoyl-[ACP] + H2O [RHEA:41828]
  3-oxodecanoyl-[ACP] + NADPH + H(+) = (3R)-hydroxydecanoyl-[ACP] + NADP(+) [RHEA:41856]
  (3R)-hydroxytetradecanoyl-[ACP] = (2E)-tetradecenoyl-[ACP] + H2O [RHEA:41892]
  3-oxooctanoyl-[ACP] + NADPH + H(+) = (3R)-hydroxyoctanoyl-[ACP] + NADP(+) [RHEA:41840]
  3-oxobutanoyl-[ACP] + NADPH + H(+) = (3R)-hydroxybutanoyl-[ACP] + NADP(+) [RHEA:41804]
  hexadecanoyl-[ACP] + H2O = hexadecanoate + holo-[ACP] + H(+) [RHEA:41932]
  (2E)-hexenoyl-[ACP] + NADPH + H(+) = hexanoyl-[ACP] + NADP(+) [RHEA:41832]
  (2E)-hexadecenoyl-[ACP] + NADPH + H(+) = hexadecanoyl-[ACP] + NADP(+) [RHEA:41912]
  holo-[ACP] + acetyl-CoA = acetyl-[ACP] + CoA [RHEA:41788]
  tetradecanoyl-[ACP] + H2O = tetradecanoate + holo-[ACP] + H(+) [RHEA:30123]
  3-oxooctadecanoyl-[ACP] + NADPH + H(+) = (3R)-hydroxyoctadecanoyl-[ACP] + NADP(+) [RHEA:41920]
  (2E)-decenoyl-[ACP] + NADPH + H(+) = decanoyl-[ACP] + NADP(+) [RHEA:41864]
  (2E)-dodecenoyl-[ACP] + NADPH + H(+) = dodecanoyl-[ACP] + NADP(+) [RHEA:41880]
  acetyl-[ACP] + malonyl-[ACP] + H(+) = 3-oxobutanoyl-[ACP] + holo-[ACP] + CO2 [RHEA:41800]
  3-oxotetradecanoyl-[ACP] + NADPH + H(+) = (3R)-hydroxytetradecanoyl-[ACP] + NADP(+) [RHEA:41888]
  (2E)-octadecenoyl-[ACP] + NADPH + H(+) = octadecanoyl-[ACP] + NADP(+) [RHEA:41928]
  3-oxododecanoyl-[ACP] + NADPH + H(+) = (3R)-hydroxydodecanoyl-[ACP] + NADP(+) [RHEA:41872]
  (2E)-tetradecenoyl-[ACP] + NADPH + H(+) = tetradecanoyl-[ACP] + NADP(+) [RHEA:41896]
  (2E)-octenoyl-[ACP] + NADPH + H(+) = octanoyl-[ACP] + NADP(+) [RHEA:41848]
  (3R)-hydroxyoctadecanoyl-[ACP] = (2E)-octadecenoyl-[ACP] + H2O [RHEA:41924]
Member: 3-hydroxyacyl-[acyl-carrier-protein] dehydratase (EC 4.2.1.59); 3-oxoacyl-[acyl-carrier-protein] reductase (EC 1.1.1.100); beta-ketoacyl-[acyl-carrier-protein] synthase I (EC 2.3.1.41); [acyl-carrier-protein] S-malonyltransferase (EC 2.3.1.39); enoyl-[acyl-carrier-protein] reductase (NADPH, Re-specific) (EC 1.3.1.39); enoyl-[acyl-carrier-protein] reductase (EC 1.3.1.104); [acyl-carrier-protein] S-acetyltransferase (EC 2.3.1.38); oleoyl-[acyl-carrier-protein] hydrolase (EC 3.1.2.14). Genes: fasn (H2SDX8)
  a (3R)-hydroxyacyl-[ACP] = a (2E)-enoyl-[ACP] + H2O [RHEA:13097]
  (3R)-hydroxydecanoyl-[ACP] = (2E)-decenoyl-[ACP] + H2O [RHEA:41860]
  a (3R)-hydroxyacyl-[ACP] + NADP(+) = a 3-oxoacyl-[ACP] + NADPH + H(+) [RHEA:17397]
  a fatty acyl-[ACP] + malonyl-[ACP] + H(+) = a 3-oxoacyl-[ACP] + holo-[ACP] + CO2 [RHEA:22836]
  holo-[ACP] + malonyl-CoA = malonyl-[ACP] + CoA [RHEA:41792]
  octanoyl-[ACP] + malonyl-[ACP] + H(+) = 3-oxodecanoyl-[ACP] + holo-[ACP] + CO2 [RHEA:41852]
  dodecanoyl-[ACP] + malonyl-[ACP] + H(+) = 3-oxotetradecanoyl-[ACP] + holo-[ACP] + CO2 [RHEA:41884]
  decanoyl-[ACP] + malonyl-[ACP] + H(+) = 3-oxododecanoyl-[ACP] + holo-[ACP] + CO2 [RHEA:41868]
  hexanoyl-[ACP] + malonyl-[ACP] + H(+) = 3-oxooctanoyl-[ACP] + holo-[ACP] + CO2 [RHEA:41836]
  tetradecanoyl-[ACP] + malonyl-[ACP] + H(+) = 3-oxohexadecanoyl-[ACP] + holo-[ACP] + CO2 [RHEA:41900]
  butanoyl-[ACP] + malonyl-[ACP] + H(+) = 3-oxohexanoyl-[ACP] + holo-[ACP] + CO2 [RHEA:41820]
  a 2,3-saturated acyl-[ACP] + NADP(+) = a (2E)-enoyl-[ACP] + NADPH + H(+) [RHEA:22564]
  (3R)-hydroxyhexadecanoyl-[ACP] = (2E)-hexadecenoyl-[ACP] + H2O [RHEA:41908]
  3-oxobutanoyl-[ACP] + NADPH + H(+) = (3R)-hydroxybutanoyl-[ACP] + NADP(+) [RHEA:41804]
  (2E)-butenoyl-[ACP] + NADPH + H(+) = butanoyl-[ACP] + NADP(+) [RHEA:41812]
  (3R)-hydroxydodecanoyl-[ACP] = (2E)-dodecenoyl-[ACP] + H2O [RHEA:41876]
  3-oxohexanoyl-[ACP] + NADPH + H(+) = (3R)-hydroxyhexanoyl-[ACP] + NADP(+) [RHEA:41824]
  hexadecanoyl-[ACP] + malonyl-[ACP] + H(+) = 3-oxooctadecanoyl-[ACP] + holo-[ACP] + CO2 [RHEA:41916]
  3-oxohexadecanoyl-[ACP] + NADPH + H(+) = (3R)-hydroxyhexadecanoyl-[ACP] + NADP(+) [RHEA:41904]
  (3R)-hydroxytetradecanoyl-[ACP] = (2E)-tetradecenoyl-[ACP] + H2O [RHEA:41892]
  3-oxooctanoyl-[ACP] + NADPH + H(+) = (3R)-hydroxyoctanoyl-[ACP] + NADP(+) [RHEA:41840]
  (3R)-hydroxybutanoyl-[ACP] = (2E)-butenoyl-[ACP] + H2O [RHEA:41808]
  (3R)-hydroxyoctanoyl-[ACP] = (2E)-octenoyl-[ACP] + H2O [RHEA:41844]
  (3R)-hydroxyhexanoyl-[ACP] = (2E)-hexenoyl-[ACP] + H2O [RHEA:41828]
  3-oxodecanoyl-[ACP] + NADPH + H(+) = (3R)-hydroxydecanoyl-[ACP] + NADP(+) [RHEA:41856]
  (2E)-hexenoyl-[ACP] + NADPH + H(+) = hexanoyl-[ACP] + NADP(+) [RHEA:41832]
  (2E)-hexadecenoyl-[ACP] + NADPH + H(+) = hexadecanoyl-[ACP] + NADP(+) [RHEA:41912]
  (2E)-octenoyl-[ACP] + NADPH + H(+) = octanoyl-[ACP] + NADP(+) [RHEA:41848]
  (3R)-hydroxyoctadecanoyl-[ACP] = (2E)-octadecenoyl-[ACP] + H2O [RHEA:41924]
  (2E)-octadecenoyl-[ACP] + NADPH + H(+) = octadecanoyl-[ACP] + NADP(+) [RHEA:41928]
  (2E)-tetradecenoyl-[ACP] + NADPH + H(+) = tetradecanoyl-[ACP] + NADP(+) [RHEA:41896]
  3-oxododecanoyl-[ACP] + NADPH + H(+) = (3R)-hydroxydodecanoyl-[ACP] + NADP(+) [RHEA:41872]
  acetyl-[ACP] + malonyl-[ACP] + H(+) = 3-oxobutanoyl-[ACP] + holo-[ACP] + CO2 [RHEA:41800]
  3-oxotetradecanoyl-[ACP] + NADPH + H(+) = (3R)-hydroxytetradecanoyl-[ACP] + NADP(+) [RHEA:41888]
  holo-[ACP] + acetyl-CoA = acetyl-[ACP] + CoA [RHEA:41788]
  3-oxooctadecanoyl-[ACP] + NADPH + H(+) = (3R)-hydroxyoctadecanoyl-[ACP] + NADP(+) [RHEA:41920]
  tetradecanoyl-[ACP] + H2O = tetradecanoate + holo-[ACP] + H(+) [RHEA:30123]
  hexadecanoyl-[ACP] + H2O = hexadecanoate + holo-[ACP] + H(+) [RHEA:41932]
  (2E)-decenoyl-[ACP] + NADPH + H(+) = decanoyl-[ACP] + NADP(+) [RHEA:41864]
  (2E)-dodecenoyl-[ACP] + NADPH + H(+) = dodecanoyl-[ACP] + NADP(+) [RHEA:41880]
Member: 3-hydroxyacyl-[acyl-carrier-protein] dehydratase (EC 4.2.1.59); 3-oxoacyl-[acyl-carrier-protein] reductase (EC 1.1.1.100); beta-ketoacyl-[acyl-carrier-protein] synthase I (EC 2.3.1.41); [acyl-carrier-protein] S-malonyltransferase (EC 2.3.1.39); enoyl-[acyl-carrier-protein] reductase (NADPH, Re-specific) (EC 1.3.1.39); enoyl-[acyl-carrier-protein] reductase (EC 1.3.1.104); [acyl-carrier-protein] S-acetyltransferase (EC 2.3.1.38); oleoyl-[acyl-carrier-protein] hydrolase (EC 3.1.2.14). Genes: fasn (A0A674N1W5)
  a (3R)-hydroxyacyl-[ACP] = a (2E)-enoyl-[ACP] + H2O [RHEA:13097]
  (3R)-hydroxydecanoyl-[ACP] = (2E)-decenoyl-[ACP] + H2O [RHEA:41860]
  a (3R)-hydroxyacyl-[ACP] + NADP(+) = a 3-oxoacyl-[ACP] + NADPH + H(+) [RHEA:17397]
  a fatty acyl-[ACP] + malonyl-[ACP] + H(+) = a 3-oxoacyl-[ACP] + holo-[ACP] + CO2 [RHEA:22836]
  holo-[ACP] + malonyl-CoA = malonyl-[ACP] + CoA [RHEA:41792]
  octanoyl-[ACP] + malonyl-[ACP] + H(+) = 3-oxodecanoyl-[ACP] + holo-[ACP] + CO2 [RHEA:41852]
  tetradecanoyl-[ACP] + malonyl-[ACP] + H(+) = 3-oxohexadecanoyl-[ACP] + holo-[ACP] + CO2 [RHEA:41900]
  decanoyl-[ACP] + malonyl-[ACP] + H(+) = 3-oxododecanoyl-[ACP] + holo-[ACP] + CO2 [RHEA:41868]
  dodecanoyl-[ACP] + malonyl-[ACP] + H(+) = 3-oxotetradecanoyl-[ACP] + holo-[ACP] + CO2 [RHEA:41884]
  hexanoyl-[ACP] + malonyl-[ACP] + H(+) = 3-oxooctanoyl-[ACP] + holo-[ACP] + CO2 [RHEA:41836]
  butanoyl-[ACP] + malonyl-[ACP] + H(+) = 3-oxohexanoyl-[ACP] + holo-[ACP] + CO2 [RHEA:41820]
  a 2,3-saturated acyl-[ACP] + NADP(+) = a (2E)-enoyl-[ACP] + NADPH + H(+) [RHEA:22564]
  (3R)-hydroxyhexadecanoyl-[ACP] = (2E)-hexadecenoyl-[ACP] + H2O [RHEA:41908]
  (3R)-hydroxydodecanoyl-[ACP] = (2E)-dodecenoyl-[ACP] + H2O [RHEA:41876]
  (3R)-hydroxyoctanoyl-[ACP] = (2E)-octenoyl-[ACP] + H2O [RHEA:41844]
  3-oxobutanoyl-[ACP] + NADPH + H(+) = (3R)-hydroxybutanoyl-[ACP] + NADP(+) [RHEA:41804]
  (3R)-hydroxyhexanoyl-[ACP] = (2E)-hexenoyl-[ACP] + H2O [RHEA:41828]
  3-oxodecanoyl-[ACP] + NADPH + H(+) = (3R)-hydroxydecanoyl-[ACP] + NADP(+) [RHEA:41856]
  (2E)-butenoyl-[ACP] + NADPH + H(+) = butanoyl-[ACP] + NADP(+) [RHEA:41812]
  (3R)-hydroxybutanoyl-[ACP] = (2E)-butenoyl-[ACP] + H2O [RHEA:41808]
  (3R)-hydroxytetradecanoyl-[ACP] = (2E)-tetradecenoyl-[ACP] + H2O [RHEA:41892]
  3-oxohexadecanoyl-[ACP] + NADPH + H(+) = (3R)-hydroxyhexadecanoyl-[ACP] + NADP(+) [RHEA:41904]
  3-oxooctanoyl-[ACP] + NADPH + H(+) = (3R)-hydroxyoctanoyl-[ACP] + NADP(+) [RHEA:41840]
  3-oxohexanoyl-[ACP] + NADPH + H(+) = (3R)-hydroxyhexanoyl-[ACP] + NADP(+) [RHEA:41824]
  hexadecanoyl-[ACP] + malonyl-[ACP] + H(+) = 3-oxooctadecanoyl-[ACP] + holo-[ACP] + CO2 [RHEA:41916]
  (2E)-tetradecenoyl-[ACP] + NADPH + H(+) = tetradecanoyl-[ACP] + NADP(+) [RHEA:41896]
  (2E)-octenoyl-[ACP] + NADPH + H(+) = octanoyl-[ACP] + NADP(+) [RHEA:41848]
  (3R)-hydroxyoctadecanoyl-[ACP] = (2E)-octadecenoyl-[ACP] + H2O [RHEA:41924]
  3-oxododecanoyl-[ACP] + NADPH + H(+) = (3R)-hydroxydodecanoyl-[ACP] + NADP(+) [RHEA:41872]
  acetyl-[ACP] + malonyl-[ACP] + H(+) = 3-oxobutanoyl-[ACP] + holo-[ACP] + CO2 [RHEA:41800]
  3-oxotetradecanoyl-[ACP] + NADPH + H(+) = (3R)-hydroxytetradecanoyl-[ACP] + NADP(+) [RHEA:41888]
  (2E)-octadecenoyl-[ACP] + NADPH + H(+) = octadecanoyl-[ACP] + NADP(+) [RHEA:41928]
  holo-[ACP] + acetyl-CoA = acetyl-[ACP] + CoA [RHEA:41788]
  3-oxooctadecanoyl-[ACP] + NADPH + H(+) = (3R)-hydroxyoctadecanoyl-[ACP] + NADP(+) [RHEA:41920]
  (2E)-decenoyl-[ACP] + NADPH + H(+) = decanoyl-[ACP] + NADP(+) [RHEA:41864]
  (2E)-dodecenoyl-[ACP] + NADPH + H(+) = dodecanoyl-[ACP] + NADP(+) [RHEA:41880]
  hexadecanoyl-[ACP] + H2O = hexadecanoate + holo-[ACP] + H(+) [RHEA:41932]
  (2E)-hexenoyl-[ACP] + NADPH + H(+) = hexanoyl-[ACP] + NADP(+) [RHEA:41832]
  (2E)-hexadecenoyl-[ACP] + NADPH + H(+) = hexadecanoyl-[ACP] + NADP(+) [RHEA:41912]
  tetradecanoyl-[ACP] + H2O = tetradecanoate + holo-[ACP] + H(+) [RHEA:30123]
Member: 3-hydroxyacyl-[acyl-carrier-protein] dehydratase (EC 4.2.1.59); 3-oxoacyl-[acyl-carrier-protein] reductase (EC 1.1.1.100); beta-ketoacyl-[acyl-carrier-protein] synthase I (EC 2.3.1.41); [acyl-carrier-protein] S-malonyltransferase (EC 2.3.1.39); enoyl-[acyl-carrier-protein] reductase (NADPH, Re-specific) (EC 1.3.1.39); enoyl-[acyl-carrier-protein] reductase (EC 1.3.1.104); oleoyl-[acyl-carrier-protein] hydrolase (EC 3.1.2.14); [acyl-carrier-protein] S-acetyltransferase (EC 2.3.1.38). Genes: fasn (A0A674MYA5)
  a (3R)-hydroxyacyl-[ACP] = a (2E)-enoyl-[ACP] + H2O [RHEA:13097]
  (3R)-hydroxydecanoyl-[ACP] = (2E)-decenoyl-[ACP] + H2O [RHEA:41860]
  a (3R)-hydroxyacyl-[ACP] + NADP(+) = a 3-oxoacyl-[ACP] + NADPH + H(+) [RHEA:17397]
  a fatty acyl-[ACP] + malonyl-[ACP] + H(+) = a 3-oxoacyl-[ACP] + holo-[ACP] + CO2 [RHEA:22836]
  holo-[ACP] + malonyl-CoA = malonyl-[ACP] + CoA [RHEA:41792]
  dodecanoyl-[ACP] + malonyl-[ACP] + H(+) = 3-oxotetradecanoyl-[ACP] + holo-[ACP] + CO2 [RHEA:41884]
  tetradecanoyl-[ACP] + malonyl-[ACP] + H(+) = 3-oxohexadecanoyl-[ACP] + holo-[ACP] + CO2 [RHEA:41900]
  hexanoyl-[ACP] + malonyl-[ACP] + H(+) = 3-oxooctanoyl-[ACP] + holo-[ACP] + CO2 [RHEA:41836]
  decanoyl-[ACP] + malonyl-[ACP] + H(+) = 3-oxododecanoyl-[ACP] + holo-[ACP] + CO2 [RHEA:41868]
  octanoyl-[ACP] + malonyl-[ACP] + H(+) = 3-oxodecanoyl-[ACP] + holo-[ACP] + CO2 [RHEA:41852]
  butanoyl-[ACP] + malonyl-[ACP] + H(+) = 3-oxohexanoyl-[ACP] + holo-[ACP] + CO2 [RHEA:41820]
  a 2,3-saturated acyl-[ACP] + NADP(+) = a (2E)-enoyl-[ACP] + NADPH + H(+) [RHEA:22564]
  (3R)-hydroxyhexadecanoyl-[ACP] = (2E)-hexadecenoyl-[ACP] + H2O [RHEA:41908]
  3-oxohexadecanoyl-[ACP] + NADPH + H(+) = (3R)-hydroxyhexadecanoyl-[ACP] + NADP(+) [RHEA:41904]
  (3R)-hydroxydodecanoyl-[ACP] = (2E)-dodecenoyl-[ACP] + H2O [RHEA:41876]
  3-oxohexanoyl-[ACP] + NADPH + H(+) = (3R)-hydroxyhexanoyl-[ACP] + NADP(+) [RHEA:41824]
  hexadecanoyl-[ACP] + malonyl-[ACP] + H(+) = 3-oxooctadecanoyl-[ACP] + holo-[ACP] + CO2 [RHEA:41916]
  (3R)-hydroxyhexanoyl-[ACP] = (2E)-hexenoyl-[ACP] + H2O [RHEA:41828]
  3-oxodecanoyl-[ACP] + NADPH + H(+) = (3R)-hydroxydecanoyl-[ACP] + NADP(+) [RHEA:41856]
  3-oxobutanoyl-[ACP] + NADPH + H(+) = (3R)-hydroxybutanoyl-[ACP] + NADP(+) [RHEA:41804]
  (3R)-hydroxybutanoyl-[ACP] = (2E)-butenoyl-[ACP] + H2O [RHEA:41808]
  (3R)-hydroxyoctanoyl-[ACP] = (2E)-octenoyl-[ACP] + H2O [RHEA:41844]
  (2E)-butenoyl-[ACP] + NADPH + H(+) = butanoyl-[ACP] + NADP(+) [RHEA:41812]
  (3R)-hydroxytetradecanoyl-[ACP] = (2E)-tetradecenoyl-[ACP] + H2O [RHEA:41892]
  3-oxooctanoyl-[ACP] + NADPH + H(+) = (3R)-hydroxyoctanoyl-[ACP] + NADP(+) [RHEA:41840]
  (2E)-tetradecenoyl-[ACP] + NADPH + H(+) = tetradecanoyl-[ACP] + NADP(+) [RHEA:41896]
  acetyl-[ACP] + malonyl-[ACP] + H(+) = 3-oxobutanoyl-[ACP] + holo-[ACP] + CO2 [RHEA:41800]
  3-oxotetradecanoyl-[ACP] + NADPH + H(+) = (3R)-hydroxytetradecanoyl-[ACP] + NADP(+) [RHEA:41888]
  3-oxododecanoyl-[ACP] + NADPH + H(+) = (3R)-hydroxydodecanoyl-[ACP] + NADP(+) [RHEA:41872]
  (2E)-octenoyl-[ACP] + NADPH + H(+) = octanoyl-[ACP] + NADP(+) [RHEA:41848]
  (3R)-hydroxyoctadecanoyl-[ACP] = (2E)-octadecenoyl-[ACP] + H2O [RHEA:41924]
  (2E)-decenoyl-[ACP] + NADPH + H(+) = decanoyl-[ACP] + NADP(+) [RHEA:41864]
  (2E)-dodecenoyl-[ACP] + NADPH + H(+) = dodecanoyl-[ACP] + NADP(+) [RHEA:41880]
  (2E)-octadecenoyl-[ACP] + NADPH + H(+) = octadecanoyl-[ACP] + NADP(+) [RHEA:41928]
  tetradecanoyl-[ACP] + H2O = tetradecanoate + holo-[ACP] + H(+) [RHEA:30123]
  (2E)-hexenoyl-[ACP] + NADPH + H(+) = hexanoyl-[ACP] + NADP(+) [RHEA:41832]
  (2E)-hexadecenoyl-[ACP] + NADPH + H(+) = hexadecanoyl-[ACP] + NADP(+) [RHEA:41912]
  3-oxooctadecanoyl-[ACP] + NADPH + H(+) = (3R)-hydroxyoctadecanoyl-[ACP] + NADP(+) [RHEA:41920]
  hexadecanoyl-[ACP] + H2O = hexadecanoate + holo-[ACP] + H(+) [RHEA:41932]
  holo-[ACP] + acetyl-CoA = acetyl-[ACP] + CoA [RHEA:41788]
Member: very-long-chain 3-oxoacyl-CoA synthase (EC 2.3.1.199). Genes: elovl4a (H2SEY7), elovl1a (H2T2S3), ELOVL4 (H2UKZ9), ELOVL1 (H2V7N2), elovl1b (A0A3B5KKR4), elovl7a (A0A674NAA0)
  a very-long-chain acyl-CoA + malonyl-CoA + H(+) = a very-long-chain 3-oxoacyl-CoA + CO2 + CoA [RHEA:32727]
Member: very-long-chain 3-oxoacyl-CoA synthase (EC 2.3.1.199). Genes: elovl6 (A0A674P5X7)
  a very-long-chain acyl-CoA + malonyl-CoA + H(+) = a very-long-chain 3-oxoacyl-CoA + CO2 + CoA [RHEA:32727]
  hexadecanoyl-CoA + malonyl-CoA + H(+) = 3-oxooctadecanoyl-CoA + CO2 + CoA [RHEA:35315]
  (9Z)-octadecenoyl-CoA + malonyl-CoA + H(+) = 3-oxo-(11Z)-eicosenoyl-CoA + CO2 + CoA [RHEA:36511]
  (9Z,12Z,15Z)-octadecatrienoyl-CoA + malonyl-CoA + H(+) = (11Z,14Z,17Z)-3-oxoeicosatrienoyl-CoA + CO2 + CoA [RHEA:36523]
  (9Z,12Z)-octadecadienoyl-CoA + malonyl-CoA + H(+) = (11Z,14Z)-3-oxoicosa-11,14-dienoyl-CoA + CO2 + CoA [RHEA:36503]
  (9Z)-hexadecenoyl-CoA + malonyl-CoA + H(+) = 3-oxo-(11Z)-octadecenoyl-CoA + CO2 + CoA [RHEA:39675]
  dodecanoyl-CoA + malonyl-CoA + H(+) = 3-oxotetradecanoyl-CoA + CO2 + CoA [RHEA:60140]
  tetradecanoyl-CoA + malonyl-CoA + H(+) = 3-oxohexadecanoyl-CoA + CO2 + CoA [RHEA:39167]
Member: very-long-chain 3-oxoacyl-CoA synthase (EC 2.3.1.199). Genes: LOC101069419 (H2TA75)
  a very-long-chain acyl-CoA + malonyl-CoA + H(+) = a very-long-chain 3-oxoacyl-CoA + CO2 + CoA [RHEA:32727]
  hexadecanoyl-CoA + malonyl-CoA + H(+) = 3-oxooctadecanoyl-CoA + CO2 + CoA [RHEA:35315]
  tetradecanoyl-CoA + malonyl-CoA + H(+) = 3-oxohexadecanoyl-CoA + CO2 + CoA [RHEA:39167]
  dodecanoyl-CoA + malonyl-CoA + H(+) = 3-oxotetradecanoyl-CoA + CO2 + CoA [RHEA:60140]
Member: [acyl-carrier-protein] S-malonyltransferase (EC 2.3.1.39). Genes: mcat (A0A674MF35), ENSTRUG00000032268.1 (A0A674MNU9), fasn2 (A0A674MPR4)
  holo-[ACP] + malonyl-CoA = malonyl-[ACP] + CoA [RHEA:41792]
Member: very-long-chain (3R)-3-hydroxyacyl-CoA dehydratase (EC 4.2.1.134). Genes: hacd1 (H2SY60), hacd2 (H2UJ79), LOC101065304 (H2URU9), hacd3 (A0A3B5JZW9), hacd4 (A0A674P7C5)
  a very-long-chain (3R)-3-hydroxyacyl-CoA = a very-long-chain (2E)-enoyl-CoA + H2O [RHEA:45812]
  (3R)-hydroxyhexadecanoyl-CoA = (2E)-hexadecenoyl-CoA + H2O [RHEA:39159]
